Cholesterol metabolism in Moraxella canis CCUG 8415A 8415T1
Subsystem of AGORA2 Moraxella canis CCUG 8415A 8415T1, a genome-scale metabolic model of Moraxella canis CCUG 8415A 8415T1, version 2.01. It holds 3 reactions and 2 genes.
Reactions are grouped by the subsystem they have in other AGORA2 strains.

1. Dimethylallyltranstransferase, EC 2.5.1.1
   Dimethylallyl diphosphate + Isopentenyl diphosphate → Geranyl diphosphate + Diphosphate  (cytoplasm)
   Genes: unknown gene and B0180_RS08850 and unknown genes

2. Geranyltranstransferase, EC 2.5.1.10
   Geranyl diphosphate + Isopentenyl diphosphate → Farnesyl diphosphate + Diphosphate  (cytoplasm)
   Genes: unknown gene and B0180_RS08850 and unknown genes

3. Farnesyltranstransferase (Trans, Trans, Cis-Geranylgeranyl Diphosphate-Generating), EC 2.5.1.-
   Farnesyl diphosphate + Isopentenyl diphosphate → Diphosphate + trans,trans,cis-Geranylgeranyl diphosphate  (cytoplasm)
   Genes: B0180_RS00640